# Achromobacter xylosoxidans TVCGH3013

Carbohydrate-active enzymes of this genome, by CAZy family (locus or protein name [GenBank protein]).
Taxonomy ID: 85698
Lineage: cellular organisms; Bacteria; Pseudomonadati; Pseudomonadota; Betaproteobacteria; Burkholderiales; Alcaligenaceae; Achromobacter
Glycoside Hydrolases (GH) in 20 proteins; GlycosylTransferases (GT) in 35 proteins; Polysaccharide Lyases (PL) in 1 proteins; Carbohydrate Esterases (CE) in 2 proteins; Carbohydrate-Binding Modules (CBM) in 4 proteins

GH3
  WJ966_30475 (NagZ) [WYX35549.1]
GH13
  WJ966_02035 (fragment) [WYX35861.1]
  WJ966_01985 (TreY) (fragment) [WYX35856.1]
  WJ966_02025 (TreS) [WYX35859.1]
  WJ966_01975 (fragment) [WYX35854.1]
  WJ966_01980 (fragment) [WYX35855.1]
  WJ966_02030 (fragment) [WYX35860.1]
  WJ966_02010 (GlgB) [WYX35858.1]
GH23
  WJ966_24180 [WYX34609.1]
  WJ966_19765 (fragment) [WYX33956.1]
  WJ966_29000 [WYX35334.1]
GH23+CBM50+CBM50
  WJ966_19000 [WYX33848.1]
GH73
  WJ966_10710 (FlgJ) [WYX37185.1]
GH77
  WJ966_01990 (MalQ) (fragment) [WYX38153.1]
GH102
  WJ966_20895 [WYX34120.1]
GH103
  WJ966_03160 [WYX36042.1]
  WJ966_14905 (MltB) [WYX37798.1]
GHnc
  WJ966_29910 [WYX35473.1]
  WJ966_24550 [WYX34668.1]
  WJ966_10300 (MltG) [WYX37129.1]
GT2
  WJ966_01270 [WYX35750.1]
  WJ966_21365 [WYX34180.1]
  WJ966_01290 [WYX38144.1]
  WJ966_12210 [WYX37413.1]
  WJ966_02120 [WYX35876.1]
  WJ966_13510 [WYX37603.1]
  WJ966_20990 [WYX34130.1]
  WJ966_12310 (PgaC) [WYX37428.1]
  WJ966_18930 [WYX33838.1]
  WJ966_23720 (fragment) [WYX34539.1]
GT4
  WJ966_13520 [WYX37605.1]
  WJ966_01260 [WYX35748.1]
  WJ966_21625 [WYX34225.1]
  WJ966_01275 [WYX35751.1]
  WJ966_12990 (fragment) [WYX37530.1]
  WJ966_23800 [WYX34555.1]
  WJ966_21320 [WYX34172.1]
  WJ966_02150 [WYX35881.1]
  WJ966_26635 [WYX34993.1]
  WJ966_13505 [WYX37602.1]
  WJ966_26655 [WYX34994.1]
  WJ966_23790 (fragment) [WYX34553.1]
GT9
  WJ966_02165 (fragment) [WYX35883.1]
  WJ966_02170 (fragment) [WYX35884.1]
  WJ966_23875 (WaaC) [WYX38078.1]
GT19
  WJ966_10430 (LpxB) [WYX37146.1]
GT28
  WJ966_18525 (MurG) [WYX33785.1]
GT51
  WJ966_19670 (MtgA) [WYX33945.1]
  WJ966_12330 [WYX37954.1]
GT73
  WJ966_13355 [WYX37584.1]
  WJ966_21325 [WYX34173.1]
GT119
  WJ966_24485 (RodA) [WYX34659.1]
  WJ966_18530 (FtsW) [WYX33786.1]
GT121
  WJ966_17055 [WYX33578.1]
GTnc
  WJ966_15050 [WYX37821.1]
PL1
  WJ966_09215 [WYX37918.1]
CE4
  WJ966_15380 (PuuE) [WYX33338.1]
CE11
  WJ966_18495 (LpxC) [WYX33781.1]
CBM50
  WJ966_09710 [WYX37041.1]
  WJ966_25975 (LysM) [WYX34893.1]
  WJ966_28325 [WYX35248.1]